TRNA-queuosine biosynthesis in Vasconcelosia minhoensis LEGE 07310

Class: tRNA modification. Proteins placed by automatic annotation (unreviewed entries).

Member: preQ1 synthase (EC 1.7.1.13). Genes: queF (IQ241_10970, A0A8J7AVL7)
  7-aminomethyl-7-carbaguanine + 2 NADP(+) = 7-cyano-7-carbaguanine + 2 NADPH + 3 H(+) [RHEA:13409]
Member: tRNA-guanosine(34) preQ1 transglycosylase (EC 2.4.2.29). Genes: tgt (IQ241_02105, A0A8J7A4I7)
  7-aminomethyl-7-carbaguanine + guanosine(34) in tRNA = 7-aminomethyl-7-carbaguanosine(34) in tRNA + guanine [RHEA:24104]
Member: S-adenosylmethionine:tRNA ribosyltransferase-isomerase (EC 2.4.99.17). Genes: queA (IQ241_00275, A0A8J7A9N4)
  7-aminomethyl-7-carbaguanosine(34) in tRNA + S-adenosyl-L-methionine = epoxyqueuosine(34) in tRNA + adenine + L-methionine + 2 H(+) [RHEA:32155]
Member: epoxyqueuosine reductase (EC 1.17.99.6). Genes: queG (IQ241_22235, A0A8J7AVK3)
  epoxyqueuosine(34) in tRNA + AH2 = queuosine(34) in tRNA + A + H2O [RHEA:32159]
